One subsystem of EMBL GEMs Intrasporangium calvum DSM 43043, a genome-scale metabolic model of Intrasporangium calvum DSM 43043: 8 reactions and 12 genes.
The model file names no subsystems; reactions are grouped by the subsystem or pathway that their identifiers have in BiGG, VMH, KEGG or MetaCyc, so a group may be only a fragment of its pathway.

- CoA + S Succinyldihydrolipoamide → Succinyl-CoA + Dihydrolipoamide in the cytosol. Oxoglutarate dehydrogenase (dihydrolipoamide S-succinyltransferase) (EC 2.3.1.61), encoded by WP_013492844.1.
- ATP + CoA + Succinate ⇌ ADP + Phosphate + Succinyl-CoA in the cytosol. Succinyl-CoA synthetase (ADP-forming) (EC 6.2.1.5), encoded by WP_013491903.1 and WP_013491904.1.
- Fumarate + H2O ⇌ L-Malate in the cytosol. Fumarase (EC 4.2.1.2), encoded by WP_013491567.1 or WP_041307751.1.
- L-Malate + NAD+ ⇌ H+ + NADH + Oxaloacetate in the cytosol. Malate dehydrogenase (EC 1.1.1.37), encoded by WP_013494110.1 or WP_041307301.1.
- Acetyl-CoA + H2O + Oxaloacetate → Citrate + CoA + H+ in the cytosol. Citrate synthase (EC 2.3.3.3), encoded by WP_013491612.1 or WP_013491674.1.
- Citrate ⇌ Isocitrate in the cytosol. Aconitase (EC 4.2.1.3), encoded by WP_013492753.1.
- Isocitrate + NADP+ ⇌ 2-Oxoglutarate + CO2 + NADPH in the cytosol. Isocitrate dehydrogenase (NADP) (EC 1.1.1.42), encoded by WP_013491422.1.
- 2-Oxoglutarate + H+ → CO2 + Succinic semialdehyde in the cytosol. 2 oxoglutarate decarboxylase (EC 4.1.1.71), encoded by WP_013493298.1.

Subsystem: Citric Acid Cycle